A KEGG organism pathway
Organism: Hyphococcus flavus (Prokaryotes > Bacteria > Alphaproteobacteria > Hyphococcus)
Derived from the reference map by orthology, which does not show that the pathway is active here.

Reaction sequence 1 (genes listed for only part of it)
1) Chorismate <=> 4-Hydroxybenzoate. Reaction R01302. No gene is listed for this step.
2) 4-Hydroxybenzoate + all-trans-Polyprenyl diphosphate => 4-Hydroxy-3-polyprenylbenzoate. all-trans-Polyprenyl diphosphate + 4-Hydroxybenzoate <=> 4-Hydroxy-3-polyprenylbenzoate + Diphosphate (R05000, EC 2.5.1.39). Catalysed by 4-hydroxybenzoate polyprenyltransferase: ubiA (PUV54_04780).
3) 4-Hydroxy-3-polyprenylbenzoate => 2-Polyprenylphenol. 2-Polyprenylphenol + CO2 <=> 4-Hydroxy-3-polyprenylbenzoate (R04985, EC 4.1.1.98). Catalysed by 4-hydroxy-3-polyprenylbenzoate decarboxylase: PUV54_09795; flavin prenyltransferase: PUV54_15900.
4) 2-Polyprenylphenol => 2-Polyprenyl-6-hydroxyphenol. Reaction R08768. No gene is listed for this step.
5) 2-Polyprenyl-6-hydroxyphenol => 2-Polyprenyl-6-methoxyphenol. 2-Polyprenyl-6-hydroxyphenol + S-Adenosyl-L-methionine <=> 2-Polyprenyl-6-methoxyphenol + S-Adenosyl-L-homocysteine (R08769, EC 2.1.1.222). Catalysed by 2-polyprenyl-6-hydroxyphenyl methylase / 3-demethylubiquinone-9 3-methyltransferase: ubiG (PUV54_11090).
6) 2-Polyprenyl-6-methoxyphenol => 2-Methoxy-6-all-trans-polyprenyl-1,4-benzoquinol. 2-Polyprenyl-6-methoxyphenol + Oxygen <=> 2-Methoxy-6-all-trans-polyprenyl-1,4-benzoquinol + H2O (R12658, EC 1.14.13.-). Catalysed by 2-octaprenyl-6-methoxyphenol hydroxylase: PUV54_05910.
7) 2-Methoxy-6-all-trans-polyprenyl-1,4-benzoquinol => 5-Methoxy-2-methyl-3-(all-trans-polyprenyl)benzene-1,4-diol. S-Adenosyl-L-methionine + 2-Methoxy-6-all-trans-polyprenyl-1,4-benzoquinol <=> S-Adenosyl-L-homocysteine + 5-Methoxy-2-methyl-3-(all-trans-polyprenyl)benzene-1,4-diol (R09737, EC 2.1.1.201). Catalysed by demethylmenaquinone methyltransferase / 2-methoxy-6-polyprenyl-1,4-benzoquinol methylase: PUV54_06855.
8) 5-Methoxy-2-methyl-3-(all-trans-polyprenyl)benzene-1,4-diol => 3-Demethylubiquinol. 5-Methoxy-2-methyl-3-(all-trans-polyprenyl)benzene-1,4-diol + Reduced acceptor + Oxygen <=> 3-Demethylubiquinol + Acceptor + H2O (R12067, EC 1.14.99.60). Catalysed by 3-demethoxyubiquinol 3-hydroxylase: PUV54_06360.
9) 3-Demethylubiquinol => Ubiquinol. S-Adenosyl-L-methionine + 3-Demethylubiquinol <=> S-Adenosyl-L-homocysteine + Ubiquinol (R12657, EC 2.1.1.64). Catalysed by 2-polyprenyl-6-hydroxyphenyl methylase / 3-demethylubiquinone-9 3-methyltransferase: ubiG.

Further reactions
- Demethylmenaquinol => Menaquinol. Demethylmenaquinol + S-Adenosyl-L-methionine <=> Menaquinol + S-Adenosyl-L-homocysteine (R09736, EC 2.1.1.163). Catalysed by demethylmenaquinone methyltransferase / 2-methoxy-6-polyprenyl-1,4-benzoquinol methylase: PUV54_06855.
- Links 2-Polyprenyl-3-methyl-6-methoxy-1,4-benzoquinone and 2-Polyprenyl-3-methyl-5-hydroxy-6-methoxy-1,4-benzoquinone. 2-Polyprenyl-3-methyl-6-methoxy-1,4-benzoquinone + Reduced acceptor + Oxygen <=> 2-Polyprenyl-3-methyl-5-hydroxy-6-methoxy-1,4-benzoquinone + Acceptor + H2O (R08775, EC 1.14.13.-). Catalysed by 3-demethoxyubiquinol 3-hydroxylase: PUV54_06360.
- 3-(4-Hydroxyphenyl)pyruvate => Homogentisate. 3-(4-Hydroxyphenyl)pyruvate + Oxygen <=> Homogentisate + CO2 (R02521, EC 1.13.11.27). Catalysed by 4-hydroxyphenylpyruvate dioxygenase: hppD (PUV54_10710).
- 2-Polyprenyl-6-methoxyphenol + Oxygen <=> 2-Polyprenyl-6-methoxy-1,4-benzoquinone + H2O (R08773, EC 1.14.13.-). Catalysed by 2-octaprenyl-6-methoxyphenol hydroxylase: PUV54_05910.
- 2-Polyprenyl-6-methoxy-1,4-benzoquinone + S-Adenosyl-L-methionine <=> 2-Polyprenyl-3-methyl-6-methoxy-1,4-benzoquinone + S-Adenosyl-L-homocysteine (R08774). Catalysed by demethylmenaquinone methyltransferase / 2-methoxy-6-polyprenyl-1,4-benzoquinol methylase: PUV54_06855.

This pathway is Ubiquinone and other terpenoid-quinone biosynthesis - Hyphococcus flavus.
KEGG pathway hfl00130
Class: Metabolism > Metabolism of cofactors and vitamins
